A KEGG organism pathway
Organism: Streptomyces broussonetiae (Prokaryotes > Bacteria > Actinomycetota > Streptomyces)
Projected from a reference pathway through KEGG orthologs, so not all of it need apply to this organism.
Only part of this genome's gene assignments is listed here.

Reactions
* L-Selenocysteine => L-Alanine + Hydrogen selenide. L-Selenocysteine + Reduced acceptor <=> Hydrogen selenide + L-Alanine + Acceptor (R03599, EC 4.4.1.16). Catalysed by cysteine desulfurase / selenocysteine lyase: sufS (GQF42_10560), sufS (GQF42_12425).
* Selenate => Adenylyl selenate. ATP + Selenate <=> Diphosphate + Adenylyl selenate (R04929, EC 2.7.7.4). Catalysed by sulfate adenylyltransferase subunit 2: cysD (GQF42_33030).
* L-Selenocystathionine => Selenohomocysteine. L-Selenocystathionine + H2O <=> Selenohomocysteine + Ammonia + Pyruvate (R04941, EC 4.4.1.13). Catalysed by cysteine-S-conjugate beta-lyase: GQF42_39620.
* Selenohomocysteine => L-Selenomethionine. Selenohomocysteine + 5-Methyltetrahydropteroyltri-L-glutamate <=> L-Selenomethionine + Tetrahydropteroyltri-L-glutamate (R09365, EC 2.1.1.13). Catalysed by 5-methyltetrahydrofolate--homocysteine methyltransferase: metH (GQF42_10955).
* L-Selenomethionine => Selenomethionyl-tRNA(Met). ATP + L-Selenomethionine + tRNA(Met) <=> AMP + Diphosphate + Selenomethionyl-tRNA(Met) (R04773, EC 6.1.1.10). Catalysed by methionyl-tRNA synthetase: GQF42_23415, GQF42_30010, GQF42_36665.

Name of this pathway: Selenocompound metabolism - Streptomyces broussonetiae
KEGG pathway sbro00450
Class: Metabolism > Metabolism of other amino acids
